A KEGG organism pathway
Organism: Haliotis cracherodii (black abalone) (Eukaryotes > Animals > other Protostomes > Mollusks)
The steps and any description are KEGG's general ones. This genome's genes are matched to them by orthology.
Only part of this genome's gene assignments is listed here.

Reaction sequence 1:
(1) Ammonia => Carbamoyl phosphate. 2 ATP + Ammonia + CO2 + H2O <=> 2 ADP + Orthophosphate + Carbamoyl phosphate (R00149, EC 6.3.4.16). Catalysed by carbamoyl-phosphate synthase (ammonia): 139463737.
(2) Carbamoyl phosphate + L-Ornithine => L-Citrulline. Carbamoyl phosphate + L-Ornithine <=> Orthophosphate + L-Citrulline (R01398, EC 2.1.3.3). Catalysed by ornithine carbamoyltransferase: 139473746.
(3) L-Citrulline + L-Aspartate => N-(L-Arginino)succinate. ATP + L-Citrulline + L-Aspartate <=> AMP + Diphosphate + N-(L-Arginino)succinate (R01954, EC 6.3.4.5). Catalysed by argininosuccinate synthase: 139472958.
(4) N-(L-Arginino)succinate => L-Arginine + Fumarate. N-(L-Arginino)succinate <=> Fumarate + L-Arginine (R01086, EC 4.3.2.1). Catalysed by argininosuccinate lyase: 139456135.
(5) L-Arginine => L-Ornithine + Urea. L-Arginine + H2O <=> L-Ornithine + Urea (R00551, EC 3.5.3.1). Catalysed by arginase: 139444072.

Further reactions:
- L-Glutamate => N-Acetyl-L-glutamate. Acetyl-CoA + L-Glutamate <=> CoA + N-Acetyl-L-glutamate (R00259, EC 2.3.1.1). Catalysed by N-acetylglutamate synthase: 139473522.
- L-Glutamine => Carbamoyl phosphate. 2 ATP + L-Glutamine + HCO3- + H2O <=> 2 ADP + Orthophosphate + L-Glutamate + Carbamoyl phosphate (R00575, EC 6.3.5.5). Catalysed by carbamoyl-phosphate synthase / aspartate carbamoyltransferase / dihydroorotase: 139480512.
- L-Glutamate <=> Ammonia. L-Glutamate + NAD+ + H2O <=> 2-Oxoglutarate + Ammonia + NADH + H+ (R00243, EC 1.4.1.3). Catalysed by glutamate dehydrogenase (NAD(P)+): 139469556.
- L-Glutamate <=> Ammonia. L-Glutamate + NADP+ + H2O <=> 2-Oxoglutarate + Ammonia + NADPH + H+ (R00248, EC 1.4.1.3). Catalysed by glutamate dehydrogenase (NAD(P)+): 139469556.
- L-Glutamine => Ammonia. L-Glutamine + H2O <=> L-Glutamate + Ammonia (R00256, EC 3.5.1.2, 6.3.5.5). Catalysed by glutaminase: 139476946; carbamoyl-phosphate synthase / aspartate carbamoyltransferase / dihydroorotase: 139480512.
- 2-Oxoglutarate => L-Glutamate. L-Aspartate + 2-Oxoglutarate <=> Oxaloacetate + L-Glutamate (R00355, EC 2.6.1.1). Catalysed by aspartate aminotransferase, cytoplasmic: 139452348; aspartate aminotransferase, mitochondrial: 139454323.

This pathway is Arginine biosynthesis - Haliotis cracherodii (black abalone).
KEGG pathway hcra00220
Class: Metabolism > Amino acid metabolism

Modules complete in this genome:
- Urea cycle (M00029)
- Arginine biosynthesis, ornithine => arginine (M00844)
